# Glutathione metabolism - Sylvia atricapilla (blackcap)
KEGG pathway sati00480
Organism: Sylvia atricapilla (blackcap) (Eukaryotes > Animals > Birds > Passeriformes)
Genes are placed on KEGG's reference pathway by orthology. The organism may not use every step.
Only part of this genome's gene assignments is listed here.
Class: Metabolism > Metabolism of other amino acids

Glutathione biosynthesis, glutamate => glutathione (module M00118, complete in this genome)
1) L-Glutamate => gamma-L-Glutamyl-L-cysteine. ATP + L-Glutamate + L-Cysteine <=> ADP + Orthophosphate + gamma-L-Glutamyl-L-cysteine (R00894, EC 6.3.2.2). Catalysed by glutamate---cysteine ligase catalytic subunit: GCLC (136358855); glutamate---cysteine ligase regulatory subunit: GCLM (136364988).
2) gamma-L-Glutamyl-L-cysteine => Glutathione. ATP + gamma-L-Glutamyl-L-cysteine + Glycine <=> ADP + Orthophosphate + Glutathione (R00497, EC 6.3.2.3). Catalysed by glutathione synthase: GSS (136368387).

Further reactions
* gamma-L-Glutamyl-L-cysteine => L-Cysteine + 5-Oxoproline. gamma-L-Glutamyl-L-cysteine <=> 5-Oxoproline + L-Cysteine (R02743, EC 4.3.2.9). Catalysed by gamma-glutamylcyclotransferase: GGCT (136362181).
* NADPH + Glutathione disulfide => NADP+ + Glutathione. 2 Glutathione + NADP+ <=> Glutathione disulfide + NADPH + H+ (R00115, EC 1.8.1.7). Catalysed by glutathione reductase (NADPH): GSR (136360772).
* Glutathione => Glutathione disulfide. Hydrogen peroxide + 2 Glutathione <=> Glutathione disulfide + 2 H2O (R00274, EC 1.11.1.9). Catalysed by glutathione peroxidase: GPX2 (136362316), GPX7 (136365141), 136365990, GPX3 (136367502), GPX8 (136373745).
* Glutathione => Cys-Gly + L-Glutamate. Glutathione + H2O <=> Cys-Gly + L-Glutamate (R00494, EC 3.4.19.13). Catalysed by gamma-glutamyltranspeptidase / glutathione hydrolase: GGT7 (136368346); gamma-glutamyltranspeptidase / glutathione hydrolase / leukotriene-C4 hydrolase: GGT5 (136368817), GGT1 (136368819).
* Cys-Gly => Glycine + L-Cysteine. Cys-Gly + H2O <=> L-Cysteine + Glycine (R00899, EC 3.4.11.1, 3.4.11.2). Catalysed by aminopeptidase N: ANPEP (136366866); cytosol aminopeptidase: LAP3 (136360165).
* Glutathione + L-Amino acid => (5-L-Glutamyl)-L-amino acid + Cys-Gly. Glutathione + L-Amino acid <=> Cys-Gly + (5-L-Glutamyl)-L-amino acid (R01262, EC 2.3.2.2). Catalysed by gamma-glutamyltranspeptidase / glutathione hydrolase: GGT7; gamma-glutamyltranspeptidase / glutathione hydrolase / leukotriene-C4 hydrolase: GGT5, GGT1.
* (5-L-Glutamyl)-L-amino acid <=> 5-Oxoproline + L-Amino acid (R03749, EC 4.3.2.9). Catalysed by gamma-glutamylcyclotransferase: GGCT.
* Glutathione => Glutathione disulfide. Insulin + 2 Glutathione <=> Reduced insulin + Glutathione disulfide (R02824, EC 1.8.4.2). Catalysed by protein-disulfide reductase (glutathione): TXNDC12 (136365150).
* Glutathione => Glutathione disulfide. Lipid hydroperoxide + 2 Glutathione <=> Lipid + Glutathione disulfide + 2 H2O (R03167, EC 1.11.1.12). Catalysed by phospholipid-hydroperoxide glutathione peroxidase: GPX4 (136371894).
* RX + Glutathione => R-S-Glutathione. RX + Glutathione <=> Halide + R-S-Glutathione (R03522, EC 2.5.1.18). Catalysed by prostaglandin-H2 D-isomerase / glutathione transferase: HPGDS (136360576); glutathione S-transferase kappa 1: GSTK1 (136375524); glutathione transferase: LANCL1 (136363309).
* R-S-Glutathione => R-S-Cysteinylglycine + L-Glutamate. R-S-Glutathione + H2O <=> R-S-Cysteinylglycine + L-Glutamate (R03916, EC 2.3.2.2). Catalysed by gamma-glutamyltranspeptidase / glutathione hydrolase: GGT7; gamma-glutamyltranspeptidase / glutathione hydrolase / leukotriene-C4 hydrolase: GGT5, GGT1.
* R-S-Cysteinylglycine => S-Substituted L-cysteine + Glycine. R-S-Cysteinylglycine + H2O <=> S-Substituted L-cysteine + Glycine (R04951, EC 3.4.11.1, 3.4.11.2). Catalysed by aminopeptidase N: ANPEP; cytosol aminopeptidase: LAP3.
* S-Substituted L-cysteine + Acetyl-CoA => S-Substituted N-acetyl-L-cysteine. Acetyl-CoA + S-Substituted L-cysteine <=> CoA + S-Substituted N-acetyl-L-cysteine (R04950, EC 2.3.1.80). Catalysed by N-acetyltransferase 8: NAT8 (136360340).
* Glutathione => Glutathione disulfide. Protein dithiol + Glutathione disulfide <=> Protein disulfide + 2 Glutathione (R03915, EC 1.8.4.2). Catalysed by protein-disulfide reductase (glutathione): TXNDC12.
* Glutathione <=> Cys-Gly + 5-Oxoproline (R11861, EC 4.3.2.7). Catalysed by glutathione-specific gamma-glutamylcyclotransferase: CHAC2 (136359730), CHAC1 (136362553).
* Glutathione => Glutathione disulfide. 2 Glutathione + ROOH <=> Glutathione disulfide + H2O + ROH (R12578, EC 1.11.1.27). Catalysed by peroxiredoxin 6: PRDX6 (136364779).
* Spermidine => Spermine. S-Adenosylmethioninamine + Spermidine <=> 5'-Methylthioadenosine + Spermine (R02869, EC 2.5.1.22). Catalysed by spermine synthase: SMS (136358108).
* Tryparedoxin => Tryparedoxin disulfide. 2'-Deoxyribonucleoside diphosphate + Tryparedoxin disulfide + H2O <=> Ribonucleoside diphosphate + Tryparedoxin (R08363, EC 1.17.4.1). Catalysed by ribonucleoside-diphosphate reductase subunit M1: RRM1 (136358242); ribonucleoside-diphosphate reductase subunit M2: RRM2 (136358787), RRM2B (136370756).
* Trypanothione => Trypanothione disulfide. 2'-Deoxyribonucleoside diphosphate + Trypanothione disulfide + H2O <=> Ribonucleoside diphosphate + Trypanothione (R08364, EC 1.17.4.1). Catalysed by ribonucleoside-diphosphate reductase subunit M1: RRM1; ribonucleoside-diphosphate reductase subunit M2: RRM2, RRM2B.
* NADP+ => NADPH. Isocitrate + NADP+ <=> 2-Oxoglutarate + CO2 + NADPH + H+ (R00267, EC 1.1.1.42). Catalysed by isocitrate dehydrogenase: IDH1 (136363449), IDH2 (136366864).
* NADP+ => NADPH. 6-Phospho-D-gluconate + NADP+ <=> D-Ribulose 5-phosphate + CO2 + NADPH + H+ (R01528, EC 1.1.1.44). Catalysed by 6-phosphogluconate dehydrogenase: PGD (136370872).
* NADP+ => NADPH. beta-D-Glucose 6-phosphate + NADP+ <=> D-Glucono-1,5-lactone 6-phosphate + NADPH + H+ (R02736, EC 1.1.1.363, 1.1.1.49). Catalysed by glucose-6-phosphate 1-dehydrogenase: G6PD (136374832).
* L-Ornithine => Putrescine. L-Ornithine <=> Putrescine + CO2 (R00670, EC 4.1.1.17). Catalysed by ornithine decarboxylase: ODC1 (136358785).
* Putrescine => Spermidine. S-Adenosylmethioninamine + Putrescine <=> 5'-Methylthioadenosine + Spermidine (R01920, EC 2.5.1.16). Catalysed by spermidine synthase: SRM (136370772).
* Cadaverine => Aminopropylcadaverine. S-Adenosylmethioninamine + Cadaverine <=> 5'-Methylthioadenosine + Aminopropylcadaverine (R08359, EC 2.5.1.16). Catalysed by spermidine synthase: SRM.

Modules complete in this genome
* Glutathione biosynthesis, glutamate => glutathione (M00118)
